Gut microbiome atlas model msp_0548: Terpenoid backbone biosynthesis
Organism: unclassified Lachnospiraceae (metagenomic species pangenome msp_0548)
16 reactions.
The model file names no subsystems; reactions are grouped by the subsystem or pathway that their identifiers have in BiGG, VMH, KEGG or MetaCyc, so a group may be only a fragment of its pathway.

reaction | equation | compartment | EC | gene rule | PMID
rxn01500: (R)-Mevalonate:NAD+ oxidoreductase (CoA-acetylating) | 2 NAD + CoA + Mevalonic acid <-> 2 NADH + 2 H+ + HMG-CoA | cytosol | 1.1.1.88 | - | -
rxn02322: ATP:(R)-5-phosphomevalonate phosphotransferase | ATP + 5-phosphomevalonate <-> ADP + 5-diphosphomevalonate | cytosol | 2.7.4.2 | - | -
rxn00829: ATP:(R)-5-diphosphomevalonate carboxy-lyase (dehydrating) | ATP + 5-diphosphomevalonate -> ADP + Phosphate + CO2 + Isopentenyldiphosphate | cytosol | 4.1.1.33 | - | -
rxn00830: Isopentenyl-diphosphate delta3-delta2-isomerase | Isopentenyldiphosphate <-> DMAPP | cytosol | 5.3.3.2 | - | -
rxn01213: Dimethylallyl-diphosphate:isopentenyl-diphosphate | Isopentenyldiphosphate + DMAPP -> PPi + Geranyldiphosphate | cytosol | 2.5.1.1, 2.5.1.10, 2.5.1.29 | - | -
rxn01466: Geranyl-diphosphate:isopentenyl-diphosphate geranyltrans-transferase | Isopentenyldiphosphate + Geranyldiphosphate -> PPi + Farnesyldiphosphate | cytosol | 2.5.1.1, 2.5.1.10, 2.5.1.29 | - | -
rxn01486: trans,trans-Farnesyl-diphosphate:isopentenyl-diphosphate | Isopentenyldiphosphate + Farnesyldiphosphate -> PPi + Geranylgeranyl diphosphate | cytosol | 2.5.1.29 | - | -
rxn13477: Hexaprenyl-pyrophosphate-synthase | 3 Isopentenyldiphosphate + Farnesyldiphosphate -> 3 PPi + all-trans-Hexaprenyl diphosphate | cytosol | 2.5.1.83 | - | -
rxn04308: di-trans,poly-cis-Decaprenyl-diphosphate:isopentenyl-diphosphate | 7 Isopentenyldiphosphate + trans,trans,cis-Geranylgeranyl diphosphate -> 7 PPi + Bactoprenyl diphosphate | cytosol | 2.5.1.31 | - | -
rxn03907: CTP: 2-C-Methyl-D-erythritol 4-phosphate cytidylyltransferase | CTP + 2-C-methyl-D-erythritol4-phosphate <-> PPi + 4--cytidine5-diphospho-2-C-methyl-D-erythritol | cytosol | 2.7.7.60 | - | -
rxn03908: ATP: 4-(Cytidine 5'-diphospho)-2-C-methyl-D-erythritol | ATP + 4--cytidine5-diphospho-2-C-methyl-D-erythritol <-> ADP + 2-phospho-4--cytidine5-diphospho-2-C-methyl-D-erythritol | cytosol | 2.7.1.148 | - | -
rxn03910: 2-Phospho-4-(cytidine 5'-diphospho)-2-C-methyl-D-erythritol | CMP + 2-C-methyl-D-erythritol2-4-cyclodiphosphate -> 2-phospho-4--cytidine5-diphospho-2-C-methyl-D-erythritol | cytosol | 4.6.1.12 | - | -
rxn03958: 1-Deoxy-D-xylulose-5-phosphate isomeroreductase | NADP + 2-C-methyl-D-erythritol4-phosphate <-> NADPH + H+ + 1-deoxy-D-xylulose5-phosphate | cytosol | 1.1.1.267 | - | -
rxn14070: (E)-4-hydroxy-3-methylbut-2-en-1-yl-diphosphate:oxidized ferredoxinoxidoreductase (hydrating) | 2-C-methyl-D-erythritol2-4-cyclodiphosphate + 2 Reducedferredoxin <-> H2O + 1-Hydroxy-2-methyl-2-butenyl 4-diphosphate + 2 Oxidizedferredoxin | cytosol | 1.17.7.1 | - | -
rxn04113: isopentenyl-diphosphate:NAD(P)+ oxidoreductase | NADPH + H+ + 1-Hydroxy-2-methyl-2-butenyl 4-diphosphate -> H2O + NADP + Isopentenyldiphosphate | cytosol | 1.17.1.2 | - | -
rxn08352: 1-hydroxy-2-methyl-2-(E)-butenyl 4-diphosphate reductase (dmpp) | NADH + H+ + 1-Hydroxy-2-methyl-2-butenyl 4-diphosphate -> H2O + NAD + DMAPP | cytosol | 1.17.1.2 | - | -